L-methionine biosynthesis via salvage pathway in Thermus filiformis

Class: Amino-acid biosynthesis. Proteins placed by automatic annotation (unreviewed entries).

Sub-pathway: L-methionine from S-methyl-5-thio-alpha-D-ribose 1-phosphate
Step 1 of 6: S-methyl-5-thioribose-1-phosphate isomerase (EC 5.3.1.23). Genes: mtnA (THFILI_10440, A0A0A2WPK3)
  5-(methylsulfanyl)-alpha-D-ribose 1-phosphate = 5-(methylsulfanyl)-D-ribulose 1-phosphate [RHEA:19989]

Not placed at a step:
Other members. Genes: THFILI_03440 (A0A0A2XAS5)
